Organism: Setaria viridis
Source: MapMan bin assignment (PLAZA 5.0)

Sensing and signalling (3):
- LOC117836519 (phytochrome B)
- LOC117858445 (protein PLASTID TRANSCRIPTIONALLY ACTIVE 12, chloroplastic)
- LOC117840025 (cyclic nucleotide-gated ion channel 2)

Heat (7):
- LOC117838082 (heat stress transcription factor A-1)
- LOC117841008 (chaperone protein ClpB2, chloroplastic)
- LOC117843681 (chaperone protein ClpB3, mitochondrial)
- LOC117847755 (chaperone protein ClpB1)
- LOC117857242 (chaperone protein ClpB1)
- LOC117863334 (uncharacterized LOC117863334)
- Sevir.8G075100

Cold (10):
LOC117866286, LOC117834784, LOC117857468, LOC117865613, LOC117864154, LOC117862568, LOC117866947, LOC117851978, LOC117852598, LOC117849728

MapMan bin: External stimuli response > temperature
Identifier: 26.4
Parent bin: External stimuli response
Child terms with annotated genes: External stimuli response > temperature > sensing and signalling (3); External stimuli response > temperature > heat response (7); External stimuli response > temperature > cold response (10)
